Organism: Thermococcus eurythermalis. Proteins placed by automatic annotation (unreviewed entries).

Member: molybdopterin molybdotransferase (EC 2.10.1.1). Genes: TEU_09960 (A0A097QVX3)
  adenylyl-molybdopterin + molybdate = Mo-molybdopterin + AMP + H(+) [RHEA:35047]
Member: GTP 3',8-cyclase (EC 4.1.99.22). Genes: moaA (TEU_01045, A0A097QRD4)
  GTP + AH2 + S-adenosyl-L-methionine = (8S)-3',8-cyclo-7,8-dihydroguanosine 5'-triphosphate + 5'-deoxyadenosine + L-methionine + A + H(+) [RHEA:49576]
Member: cyclic pyranopterin monophosphate synthase (EC 4.6.1.17). Genes: moaC (TEU_10920, A0A097QWF7)
  (8S)-3',8-cyclo-7,8-dihydroguanosine 5'-triphosphate = cyclic pyranopterin phosphate + diphosphate [RHEA:49580]
Other members. Genes: TEU_02175 (A0A097QRY8), TEU_09175 (A0A097QVI4)

Pathway: molybdopterin biosynthesis (cofactor biosynthesis) in Thermococcus eurythermalis.
